# RNA processing > organelle machinery > RNA modification > C-to-U RNA editing > PPR-type RNA editing factor activities > RNA editing factor (AHG11)

Organism: Arabidopsis thaliana
Source: MapMan bin assignment (PLAZA 5.0)

Genes assigned to this bin (1):
- AHG11 (Pentatricopeptide repeat (PPR-like) superfamily protein)

Identifier: 16.11.3.3.4.19
Parent bin: RNA processing > organelle machinery > RNA modification > C-to-U RNA editing > PPR-type RNA editing factor activities
